# Viral life cycle - HIV-1 - Vibrio neocaledonicus
KEGG pathway vnl03250
Organism: Vibrio neocaledonicus (Prokaryotes > Bacteria > other Gammaproteobacteria > Vibrio)
Genes are placed on KEGG's reference pathway by orthology. The organism may not use every step.
Only part of this genome's gene assignments is listed here.
Class: Genetic Information Processing > Information processing in viruses

Genes:
* D3H41_12815: peptidyl-prolyl cis-trans isomerase [K03767; EC 5.2.1.8]
